A KEGG organism pathway
Organism: Pedobacter cryoconitis (Prokaryotes > Bacteria > Bacteroidota > Pedobacter)
Projected from a reference pathway through KEGG orthologs, so not all of it need apply to this organism.

Reaction sequence 1:
1. D-Ribulose 5-phosphate + Formaldehyde <=> D-arabino-Hex-3-ulose 6-phosphate (R05338, EC 4.1.2.43). Catalysed by 3-hexulose-6-phosphate synthase: AY601_4886.
2. D-arabino-Hex-3-ulose 6-phosphate <=> D-Fructose 6-phosphate (R05339, EC 5.3.1.27). Catalysed by 6-phospho-3-hexuloisomerase: AY601_4887.
3. D-Fructose 6-phosphate => D-Fructose 1,6-bisphosphate. ATP + D-Fructose 6-phosphate <=> ADP + D-Fructose 1,6-bisphosphate (R00756, EC 2.7.1.11). Catalysed by 6-phosphofructokinase 1: AY601_0054, AY601_4178.
4. D-Fructose 1,6-bisphosphate <=> D-Glyceraldehyde 3-phosphate. D-Fructose 1,6-bisphosphate <=> Glycerone phosphate + D-Glyceraldehyde 3-phosphate (R01068, EC 4.1.2.13). Catalysed by fructose-bisphosphate aldolase, class I: AY601_2586; fructose-bisphosphate aldolase, class II: AY601_3077.

Reaction sequence 2 (genes listed for only part of it):
1. Phosphoenolpyruvate => (2R)-O-Phospho-3-sulfolactate. (2R)-O-Phospho-3-sulfolactate <=> Sulfite + Phosphoenolpyruvate (R07476, EC 4.4.1.19). Catalysed by phosphosulfolactate synthase: AY601_4372.
2. (2R)-O-Phospho-3-sulfolactate => (2R)-3-Sulfolactate. (2R)-O-Phospho-3-sulfolactate + H2O <=> (2R)-3-Sulfolactate + Orthophosphate (R05789, EC 3.1.3.71). Catalysed by 2-phosphosulfolactate phosphatase: AY601_3777.
3. (2R)-3-Sulfolactate => 3-Sulfopyruvate. (2R)-3-Sulfolactate + NAD+ <=> 3-Sulfopyruvate + NADH + H+ (R07136, EC 1.1.1.37). Catalysed by malate dehydrogenase: AY601_3407.
4. 3-Sulfopyruvate => Sulfoacetaldehyde. Reaction R05774. No gene is listed for this step.
5. Sulfoacetaldehyde => Coenzyme M. Reaction R09153. No gene is listed for this step.

Reaction sequence 3 (genes listed for only part of it):
1. 3-Phospho-D-glycerate => 3-Phosphonooxypyruvate. 3-Phospho-D-glycerate + NAD+ <=> 3-Phosphonooxypyruvate + NADH + H+ (R01513, EC 1.1.1.95). Catalysed by D-3-phosphoglycerate dehydrogenase / 2-oxoglutarate reductase: AY601_1732, AY601_3870, AY601_4623.
2. 3-Phosphonooxypyruvate => O-Phospho-L-serine. O-Phospho-L-serine + 2-Oxoglutarate <=> 3-Phosphonooxypyruvate + L-Glutamate (R04173, EC 2.6.1.52). Catalysed by phosphoserine aminotransferase: AY601_1733, AY601_4924.
3. O-Phospho-L-serine => L-Serine. Reaction R00582. No gene is listed for this step.

Further reactions:
  Glycine => L-Serine. 5,10-Methylenetetrahydrofolate + Glycine + H2O <=> Tetrahydrofolate + L-Serine (R00945, EC 2.1.2.1). Catalysed by glycine hydroxymethyltransferase: AY601_4577.
  2-Phospho-D-glycerate <=> Phosphoenolpyruvate. 2-Phospho-D-glycerate <=> Phosphoenolpyruvate + H2O (R00658, EC 4.2.1.11). Catalysed by enolase 1/2/3: AY601_3546.
  Phosphoenolpyruvate => Oxaloacetate. Orthophosphate + Oxaloacetate <=> H2O + Phosphoenolpyruvate + CO2 (R00345, EC 4.1.1.31). Catalysed by phosphoenolpyruvate carboxylase: AY601_4250.
  Oxaloacetate => (S)-Malate. (S)-Malate + NAD+ <=> Oxaloacetate + NADH + H+ (R00342, EC 1.1.1.37). Catalysed by malate dehydrogenase: AY601_3407.
  Acetate <=> Acetyl phosphate. ATP + Acetate <=> ADP + Acetyl phosphate (R00315, EC 2.7.2.1). Catalysed by acetate kinase: AY601_0598.
  Acetate <=> Acetyl-CoA. ATP + Acetate + CoA <=> AMP + Diphosphate + Acetyl-CoA (R00235, EC 6.2.1.1). Catalysed by acetyl-CoA synthetase: AY601_4876.
  D-Fructose 1,6-bisphosphate => D-Fructose 6-phosphate. D-Fructose 1,6-bisphosphate + H2O <=> D-Fructose 6-phosphate + Orthophosphate (R00762, EC 3.1.3.11). Catalysed by fructose-1,6-bisphosphatase I: AY601_0351.
  L-Serine => 5,10-Methylenetetrahydromethanopterin. L-Serine + 5,6,7,8-Tetrahydromethanopterin <=> 5,10-Methylenetetrahydromethanopterin + Glycine + H2O (R09099, EC 2.1.2.1). Catalysed by glycine hydroxymethyltransferase: AY601_4577.
  2-Phospho-D-glycerate <=> 3-Phospho-D-glycerate (R01518, EC 5.4.2.11, 5.4.2.12). Catalysed by 2,3-bisphosphoglycerate-dependent phosphoglycerate mutase: AY601_2436; 2,3-bisphosphoglycerate-independent phosphoglycerate mutase: AY601_3291.
  S-(Hydroxymethyl)glutathione => S-Formylglutathione. S-(Hydroxymethyl)glutathione + NAD+ <=> S-Formylglutathione + NADH + H+ (R06983, EC 1.1.1.284). Catalysed by S-(hydroxymethyl)glutathione dehydrogenase / alcohol dehydrogenase: AY601_1613.

The pathway described above: Methane metabolism - Pedobacter cryoconitis
KEGG pathway pcm00680
Class: Metabolism > Energy metabolism

Modules complete in this genome:
  Formaldehyde assimilation, ribulose monophosphate pathway (M00345)
